Organism: Trinickia fusca. Proteins placed by automatic annotation (unreviewed entries).

Sub-pathway: IMP from 5-formamido-1-(5-phospho-D-ribosyl)imidazole-4-carboxamide
Step 1 of 1: IMP cyclohydrolase (EC 3.5.4.10); phosphoribosylaminoimidazolecarboxamide formyltransferase (EC 2.1.2.3). Genes: purH (D7S89_08530, A0A494XK68)
  IMP + H2O = 5-formamido-1-(5-phospho-D-ribosyl)imidazole-4-carboxamide [RHEA:18445]
  (6R)-10-formyltetrahydrofolate + 5-amino-1-(5-phospho-beta-D-ribosyl)imidazole-4-carboxamide = 5-formamido-1-(5-phospho-D-ribosyl)imidazole-4-carboxamide + (6S)-5,6,7,8-tetrahydrofolate [RHEA:22192]

Sub-pathway: N(1)-(5-phospho-D-ribosyl)glycinamide from 5-phospho-alpha-D-ribose 1-diphosphate
Step 1 of 2: amidophosphoribosyltransferase (EC 2.4.2.14). Genes: purF (D7S89_14380, A0A494XA64)
  5-phospho-beta-D-ribosylamine + L-glutamate + diphosphate = 5-phospho-alpha-D-ribose 1-diphosphate + L-glutamine + H2O [RHEA:14905]
Step 2 of 2: phosphoribosylamine--glycine ligase (EC 6.3.4.13). Genes: purD (D7S89_25185, A0A494X280)
  5-phospho-beta-D-ribosylamine + glycine + ATP = N(1)-(5-phospho-beta-D-ribosyl)glycinamide + ADP + phosphate + H(+) [RHEA:17453]

Sub-pathway: N(2)-formyl-N(1)-(5-phospho-D-ribosyl)glycinamide from N(1)-(5-phospho-D-ribosyl)glycinamide (10-formyl THF route)
Step 1 of 1: phosphoribosylglycinamide formyltransferase 1 (EC 2.1.2.2). Genes: purN (D7S89_25385, A0A494WYG3)
  N(1)-(5-phospho-beta-D-ribosyl)glycinamide + (6R)-10-formyltetrahydrofolate = N(2)-formyl-N(1)-(5-phospho-beta-D-ribosyl)glycinamide + (6S)-5,6,7,8-tetrahydrofolate + H(+) [RHEA:15053]

Sub-pathway: N(2)-formyl-N(1)-(5-phospho-D-ribosyl)glycinamide from N(1)-(5-phospho-D-ribosyl)glycinamide (formate route)
Step 1 of 1: phosphoribosylglycinamide formyltransferase 2 (EC 6.3.1.21). Genes: purT (D7S89_21605, A0A494X9Z3)
  N(1)-(5-phospho-beta-D-ribosyl)glycinamide + formate + ATP = N(2)-formyl-N(1)-(5-phospho-beta-D-ribosyl)glycinamide + ADP + phosphate + H(+) [RHEA:24829]

Sub-pathway: 5-amino-1-(5-phospho-D-ribosyl)imidazole from N(2)-formyl-N(1)-(5-phospho-D-ribosyl)glycinamide
Step 1 of 2: phosphoribosylformylglycinamidine synthase (EC 6.3.5.3). Genes: purL (D7S89_03605, A0A494XPM7)
  N(2)-formyl-N(1)-(5-phospho-beta-D-ribosyl)glycinamide + L-glutamine + ATP + H2O = 2-formamido-N(1)-(5-O-phospho-beta-D-ribosyl)acetamidine + L-glutamate + ADP + phosphate + H(+) [RHEA:17129]
Step 2 of 2: phosphoribosylformylglycinamidine cyclo-ligase (EC 6.3.3.1). Genes: purM (D7S89_08120, A0A494XK95)
  2-formamido-N(1)-(5-O-phospho-beta-D-ribosyl)acetamidine + ATP = 5-amino-1-(5-phospho-beta-D-ribosyl)imidazole + ADP + phosphate + H(+) [RHEA:23032]

Sub-pathway: 5-amino-1-(5-phospho-D-ribosyl)imidazole-4-carboxylate from 5-amino-1-(5-phospho-D-ribosyl)imidazole (N5-CAIR route)
Step 1 of 2: 5-(carboxyamino)imidazole ribonucleotide synthase (EC 6.3.4.18). Genes: purK (D7S89_09680, A0A494XN44)
  5-amino-1-(5-phospho-beta-D-ribosyl)imidazole + hydrogencarbonate + ATP = 5-carboxyamino-1-(5-phospho-D-ribosyl)imidazole + ADP + phosphate + 2 H(+) [RHEA:19317]
Step 2 of 2: 5-(carboxyamino)imidazole ribonucleotide mutase (EC 5.4.99.18). Genes: purE (D7S89_09685, A0A494XH70)
  5-carboxyamino-1-(5-phospho-D-ribosyl)imidazole + H(+) = 5-amino-1-(5-phospho-D-ribosyl)imidazole-4-carboxylate [RHEA:13193]

Sub-pathway: 5-amino-1-(5-phospho-D-ribosyl)imidazole-4-carboxamide from 5-amino-1-(5-phospho-D-ribosyl)imidazole-4-carboxylate
Step 1 of 2: phosphoribosylaminoimidazolesuccinocarboxamide synthase (EC 6.3.2.6). Genes: purC (D7S89_09690, A0A494XH00)
  5-amino-1-(5-phospho-D-ribosyl)imidazole-4-carboxylate + L-aspartate + ATP = (2S)-2-[5-amino-1-(5-phospho-beta-D-ribosyl)imidazole-4-carboxamido]succinate + ADP + phosphate + 2 H(+) [RHEA:22628]
Step 2 of 2: adenylosuccinate lyase (EC 4.3.2.2). Genes: D7S89_08700 (A0A494XN08)
  N(6)-(1,2-dicarboxyethyl)-AMP = fumarate + AMP [RHEA:16853]
  (2S)-2-[5-amino-1-(5-phospho-beta-D-ribosyl)imidazole-4-carboxamido]succinate = 5-amino-1-(5-phospho-beta-D-ribosyl)imidazole-4-carboxamide + fumarate [RHEA:23920]

Sub-pathway: formate from 10-formyl-5,6,7,8-tetrahydrofolate
Step 1 of 1: formyltetrahydrofolate deformylase (EC 3.5.1.10). Genes: purU (D7S89_10420, A0A494XM60)
  (6R)-10-formyltetrahydrofolate + H2O = (6S)-5,6,7,8-tetrahydrofolate + formate + H(+) [RHEA:19833]

Pathway: IMP biosynthesis via de novo pathway (purine metabolism) in Trinickia fusca.
